# Vesicle trafficking > Golgi-ER retrograde trafficking > Coat protein I (COPI) coatomer machinery > coat protein complex > subunit epsilon

Organism: Petunia axillaris
Source: MapMan bin assignment (PLAZA 5.0)

Genes assigned to this bin (1):
- Peaxi162Scf00195g00518

Identifier: 22.2.1.1.3
Parent bin: Vesicle trafficking > Golgi-ER retrograde trafficking > Coat protein I (COPI) coatomer machinery > coat protein complex
